Protein homeostasis > ubiquitin-proteasome system > ubiquitin-fold protein conjugation > SUMO conjugation (sumoylation) > SUMO activating E1 heterodimer > small component SAE1
Trochodendron aralioides, MapMan bin assignment (PLAZA 5.0)

Identifier: 19.2.2.2.2.1
Parent bin: Protein homeostasis > ubiquitin-proteasome system > ubiquitin-fold protein conjugation > SUMO conjugation (sumoylation) > SUMO activating E1 heterodimer

Genes assigned to this bin (2):
- TAR629G1553
- TAR371G0381
